Type V secretion system in Porifericola rhodea NBRC 107748

Genome GCF_030506305.1 (Bacteroidota); 1 of 4 orthologous groups present.

- TamB, Autotransporter translocation and assembly protein TamB (COG2911): PZB74_RS07090 (WP_302241745.1, 1673 aa), PZB74_RS15890 (WP_302237824.1, 1528 aa)
Not found in this genome: FhaC (COG2831), Hia (COG5295), EstA (COG5571)
